Carbohydrate-active enzymes of one genome, by CAZy family (locus or protein name [GenBank protein]).
Glycoside Hydrolases (GH) in 22 proteins; GlycosylTransferases (GT) in 33 proteins; Carbohydrate Esterases (CE) in 1 proteins; Carbohydrate-Binding Modules (CBM) in 3 proteins

GH2 (2): PFAS5_PFREUDENREICHII_AS5_01736 [CAN3434484.1]; PFAS5_PFREUDENREICHII_AS5_01062 (EbgA) [CAN3433152.1]
GH3 (2): PFAS5_PFREUDENREICHII_AS5_01687 (NagZ) [CAN3434388.1]; PFAS5_PFREUDENREICHII_AS5_01018 (BglB) [CAN3433064.1]
GH13 (4): PFAS5_PFREUDENREICHII_AS5_01284 (MalL) [CAN3433588.1]; PFAS5_PFREUDENREICHII_AS5_00180 (TreS) [CAN3431743.1]; PFAS5_PFREUDENREICHII_AS5_01273 (NplT) [CAN3433568.1]; PFAS5_PFREUDENREICHII_AS5_00179 (Glge2) [CAN3431742.1]
GH36 (1): PFAS5_PFREUDENREICHII_AS5_01485 (RafA) [CAN3433988.1]
GH73 (1): PFAS5_PFREUDENREICHII_AS5_01396 [CAN3433810.1]
GH77 (2): PFAS5_PFREUDENREICHII_AS5_00542 (MalQ) [CAN3432135.1]; PFAS5_PFREUDENREICHII_AS5_01557 [CAN3434130.1]
GH95 (1): PFAS5_PFREUDENREICHII_AS5_01932 [CAN3434862.1]
GH184 (1): PFAS5_PFREUDENREICHII_AS5_02052 [CAN3435096.1]
GHnc (5): PFAS5_PFREUDENREICHII_AS5_01361 [CAN3433740.1]; PFAS5_PFREUDENREICHII_AS5_00678 (Rpf2) [CAN3432407.1]; PFAS5_PFREUDENREICHII_AS5_00995 [CAN3433018.1]; PFAS5_PFREUDENREICHII_AS5_00005 [CAN3431569.1]; PFAS5_PFREUDENREICHII_AS5_00108 (MltG) [CAN3431666.1]
GHnc+CBM50 (1): PFAS5_PFREUDENREICHII_AS5_01171 [CAN3433364.1]
GT2 (13): PFAS5_PFREUDENREICHII_AS5_00238 (fragment) [CAN3431799.1]; PFAS5_PFREUDENREICHII_AS5_01404 [CAN3433826.1]; PFAS5_PFREUDENREICHII_AS5_00488 [CAN3432040.1]; PFAS5_PFREUDENREICHII_AS5_01406 (WbbD) [CAN3433830.1]; PFAS5_PFREUDENREICHII_AS5_00151 [CAN3431714.1]; PFAS5_PFREUDENREICHII_AS5_00553 [CAN3432157.1]; PFAS5_PFREUDENREICHII_AS5_01387 [CAN3433792.1]; PFAS5_PFREUDENREICHII_AS5_01398 (Glft2) [CAN3433814.1]; PFAS5_PFREUDENREICHII_AS5_01392 [CAN3433802.1]; PFAS5_PFREUDENREICHII_AS5_01407 [CAN3433832.1]; PFAS5_PFREUDENREICHII_AS5_00237 (fragment) [CAN3431798.1]; PFAS5_PFREUDENREICHII_AS5_01754 (MdoH) [CAN3434518.1]; PFAS5_PFREUDENREICHII_AS5_01389 [CAN3433796.1]
GT2+GT2 (2): PFAS5_PFREUDENREICHII_AS5_01391 [CAN3433800.1]; PFAS5_PFREUDENREICHII_AS5_01390 [CAN3433798.1]
GT4 (8): PFAS5_PFREUDENREICHII_AS5_02059 (GlgM) [CAN3435110.1]; PFAS5_PFREUDENREICHII_AS5_00657 (Mgta_1) [CAN3432365.1]; PFAS5_PFREUDENREICHII_AS5_00486 (Msha_1) [CAN3432038.1]; PFAS5_PFREUDENREICHII_AS5_00023 (PimA) [CAN3431583.1]; PFAS5_PFREUDENREICHII_AS5_01330 (Mgta_2) [CAN3433680.1]; PFAS5_PFREUDENREICHII_AS5_00485 (fragment) [CAN3432037.1]; PFAS5_PFREUDENREICHII_AS5_00679 (PimC) [CAN3432409.1]; PFAS5_PFREUDENREICHII_AS5_01465 (Msha_2) [CAN3433948.1]
GT20 (1): PFAS5_PFREUDENREICHII_AS5_00045 (OtsA) [CAN3431605.1]
GT28 (1): PFAS5_PFREUDENREICHII_AS5_02126 (MurG) [CAN3435244.1]
GT35 (1): PFAS5_PFREUDENREICHII_AS5_00178 (GlgP) [CAN3431741.1]
GT39 (1): PFAS5_PFREUDENREICHII_AS5_01931 (PmT) [CAN3434860.1]
GT51 (2): PFAS5_PFREUDENREICHII_AS5_01751 (PonA) [CAN3434514.1]; PFAS5_PFREUDENREICHII_AS5_01276 (Pona1) [CAN3433574.1]
GT119 (2): PFAS5_PFREUDENREICHII_AS5_01731 (RodA) [CAN3434474.1]; PFAS5_PFREUDENREICHII_AS5_02125 (FtsW) [CAN3435242.1]
GTnc (2): PFAS5_PFREUDENREICHII_AS5_01274 [CAN3433570.1]; PFAS5_PFREUDENREICHII_AS5_01741 [CAN3434494.1]
CE14 (1): PFAS5_PFREUDENREICHII_AS5_01981 (McA) [CAN3434954.1]
CBM48+GH13 (2): PFAS5_PFREUDENREICHII_AS5_00175 (GlgX) [CAN3431738.1]; PFAS5_PFREUDENREICHII_AS5_00182 (GlgB) [CAN3431745.1]

The entry described above is Propionibacterium freudenreichii AS5.